Path2Models BMID000000141329: Synthesis and degradation of ketone bodies
Organism: Nectria haematococca (strain 77-13-4 / ATCC MYA-4622 / FGSC 9596 / MPVI)
4 reactions and 9 genes.
The model assigns no subsystems; reactions are grouped by the KEGG pathway of their KEGG reaction, so a group may be only a fragment of its pathway. Arrows are two-way because the pipeline did not curate directions.

1. succinyl-CoA:acetoacetate CoA-transferase, EC 2.8.3.5
   acetoacetate + succinyl-CoA(5-) ⇌ acetoacetyl-CoA(4-) + succinate(2-)  (intracellular)
   Genes: NECHADRAFT_103988 or NECHADRAFT_50708 or NECHADRAFT_76088

2. Acetyl-CoA:acetyl-CoA C-acetyltransferase, EC 2.3.1.16, 2.3.1.9
   CoA + acetoacetyl-CoA(4-) ⇌ 2 acetyl-CoA(4-)  (intracellular)
   Genes: NECHADRAFT_75529 or NECHADRAFT_90963

3. acetyl-CoA:acetoacetyl-CoA C-acetyltransferase (thioester-hydrolysing, carboxymethyl-forming), EC 2.3.3.10, 4.1.3.5
   H(+) + CoA + (3S)-3-hydroxy-3-methylglutaryl-CoA(5-) ⇌ acetoacetyl-CoA(4-) + H2O + acetyl-CoA(4-)  (intracellular)
   Genes: NECHADRAFT_66832 or NECHADRAFT_95060

4. (S)-3-hydroxy-3-methylglutaryl-CoA acetoacetate-lyase (acetyl-CoA-forming), EC 4.1.3.4
   acetoacetate + acetyl-CoA(4-) ⇌ (3S)-3-hydroxy-3-methylglutaryl-CoA(5-)  (intracellular)
   Genes: NECHADRAFT_31605 or NECHADRAFT_34636